AGORA2 Enterococcus faecalis ERR2221203: Cell wall biosynthesis
Organism: Enterococcus faecalis ERR2221203
57 reactions and 32 genes.

reaction | equation | compartment | EC | gene rule | PMID
CDP-glycerol polyglycerophosphate glycerophosphotransferase | N-Acetyl-beta-D-mannosaminyl-1,4-N-acetyl-D- glucosaminyldiphosphoundecaprenol + 45 CDPglycerol <=> 45 CMP + 45 H+ + Prenol-45n teichoic acid | cytosol | - | ERR2221203.contigs.RAST.CDS.1387 and (ERR2221203.contigs.RAST.CDS.2106 or ERR2221203.contigs.RAST.CDS.2107) | -
D-alanine-polyphosphoribitol ligase | 45 D-alanine + 45 ATP + Prenol-45n teichoic acid => 45 AMP + 45 H2O + 45 Diphosphate + Prenol-45n teichoic acid-alanine substituted | cytosol | - | ERR2221203.contigs.RAST.CDS.1192 and ERR2221203.contigs.RAST.CDS.1189 and ERR2221203.contigs.RAST.CDS.1190 and ERR2221203.contigs.RAST.CDS.1191 | -
Teichoic acid D-alanine substituted export | Peptidoglycan polymer (n-1 subunits) + Prenol-45n teichoic acid-alanine substituted <=> glycerol teichoic acid (n=45), linked, D-ala substituted + Undecaprenyl phosphate | cytosol | - | (ERR2221203.contigs.RAST.CDS.1836 or ERR2221203.contigs.RAST.CDS.1395) and (ERR2221203.contigs.RAST.CDS.1835 or ERR2221203.contigs.RAST.CDS.1394) | -
UDP-N-acetylglucosamine:undecaprenylphosphate N-acetylglucosamine -1-phosphate transferase | UDP-N-acetyl-alpha-D-glucosamine(2-) + Undecaprenyl phosphate => UMP + Undecaprenyl diphospho N-acetyl-glucosamine | cytosol | 2.7.8.33 | ERR2221203.contigs.RAST.CDS.1848 | -
Minor teichoic acid synthesis (n=30) | H2O + 30 UDP-N-acetyl-D-galactosamine(2-) + 30 UDPglucose <=> minor teichoic acid (acetylgalactosamine glucose phosphate, n=30) + 30 UDP + 30 UMP | cytosol | - | - | -
phospho-N-acetylmuramoyl-pentapeptide-transferase (gamma-glutamate) | UDP-N-acetylmuramoyl-L-alanyl-gamma-D-glutamyl-L-lysyl-D-alanyl-D-alanine + Undecaprenyl phosphate => Undecaprenyl-diphospho-N-acetylmuramoyl-L-alanyl-gamma-D-glutamyl-L-lysyl-D-alanyl-D-alanine + UMP | cytosol | 2.7.8.13 | ERR2221203.contigs.RAST.CDS.578 | -
UDP-N-acetylglucosamine-N-acetylmuramyl-(pentapeptide)pyrophosphoryl-undecaprenol N-acetylglucosamine transferase | Undecaprenyl-diphospho-N-acetylmuramoyl-L-alanyl-gamma-D-glutamyl-L-lysyl-D-alanyl-D-alanine + UDP-N-acetyl-alpha-D-glucosamine(2-) => H+ + Undecaprenyl-diphospho-N-acetylmuramoyl-(N-acetylglucosamine)-L-alanyl-gamma-D-glutamyl-L-lysyl-D-alanyl-D-alanine + UDP | cytosol | 2.4.1.227 | ERR2221203.contigs.RAST.CDS.580 | -
glutamine synthetase (uaaGgla) | ATP + Ammonium + Undecaprenyl-diphospho-N-acetylmuramoyl-(N-acetylglucosamine)-L-alanyl-gamma-D-glutamyl-L-lysyl-D-alanyl-D-alanine => ADP + H+ + phosphate + Undecaprenyl-diphospho-N-acetylmuramoyl-(N-acetylglucosamine)-L-alanyl-D-isoglutaminyl-L-lysyl-D-alanyl-D-alanine | cytosol | 6.3.1.2 | ERR2221203.contigs.RAST.CDS.1813 | -
phospho-N-acetylmuramoyl-pentapeptide-transferase (meso-2,6-diaminopimelate) | Undecaprenyl phosphate + UDP-N-acetylmuramoyl-L-alanyl-D-glutamyl-meso-2,6-diaminopimeloyl-D-alanyl-D-alanine => Undecaprenyl-diphospho-N-acetylmuramoyl-L-alanyl-D-glutamyl-meso-2,6-diaminopimeloyl-D-alanyl-D-alanine + UMP | cytosol | 2.7.8.13 | ERR2221203.contigs.RAST.CDS.578 | -
UDP-N-acetylglucosamine-N-acetylmuramyl-(pentapeptide)pyrophosphoryl-undecaprenol N-acetylglucosamine transferase | UDP-N-acetyl-alpha-D-glucosamine(2-) + Undecaprenyl-diphospho-N-acetylmuramoyl-L-alanyl-D-glutamyl-meso-2,6-diaminopimeloyl-D-alanyl-D-alanine => H+ + Undecaprenyl-diphospho-N-acetylmuramoyl-(N-acetylglucosamine)-L-ala-D-glu-meso-2,6-diaminopimeloyl-D-ala-D-ala + UDP | cytosol | 2.4.1.227 | ERR2221203.contigs.RAST.CDS.580 | -
glutamine synthetase (uaagmda) | ATP + Ammonium + Undecaprenyl-diphospho-N-acetylmuramoyl-(N-acetylglucosamine)-L-ala-D-glu-meso-2,6-diaminopimeloyl-D-ala-D-ala => ADP + H+ + phosphate + Undecaprenyl-diphospho-N-acetylmuramoyl-(N-acetylglucosamine)-L-alanyl-D-glutaminyl-meso-2,6-diaminopimeloyl-D-alanyl-D-alanine | cytosol | 6.3.1.2 | ERR2221203.contigs.RAST.CDS.1813 | -
Peptidoglycan subunit synthesis | Peptidoglycan polymer (n-1 subunits) + H+ + Undecaprenyl-diphospho-N-acetylmuramoyl-(N-acetylglucosamine)-L-ala-D-glu-meso-2,6-diaminopimeloyl-D-ala-D-ala => Peptidoglycan polymer (n subunits) + CO2 + Undecaprenyl diphosphate | cytosol | - | ERR2221203.contigs.RAST.CDS.1009 or ERR2221203.contigs.RAST.CDS.1583 or ERR2221203.contigs.RAST.CDS.2082 | -
undecaprenyl-diphosphatase | H2O + Undecaprenyl diphosphate => H+ + phosphate + Undecaprenyl phosphate | cytosol | 3.6.1.27 | ERR2221203.contigs.RAST.CDS.1978 | -
Teichoic acid glucose substituted export | Peptidoglycan polymer (n-1 subunits) + Prenol-45n teichoic acid-glucose substituted <=> glycerol teichoic acid (n=45), linked, glucose substituted + Undecaprenyl phosphate | cytosol | - | (ERR2221203.contigs.RAST.CDS.1394 or ERR2221203.contigs.RAST.CDS.1835) and (ERR2221203.contigs.RAST.CDS.1836 or ERR2221203.contigs.RAST.CDS.1395) | -
Teichoic acid unsubstituted export | Peptidoglycan polymer (n-1 subunits) + Prenol-45n teichoic acid <=> glycerol teichoic acid (n=45), linked, unsubstituted + Undecaprenyl phosphate | cytosol | - | (ERR2221203.contigs.RAST.CDS.1835 or ERR2221203.contigs.RAST.CDS.1394) and (ERR2221203.contigs.RAST.CDS.1395 or ERR2221203.contigs.RAST.CDS.1836) | -
Polyglycerol-phosphate alpha-glucosyltransferase | Prenol-45n teichoic acid + 45 UDPglucose <=> 45 H+ + Prenol-45n teichoic acid-glucose substituted + 45 UDP | cytosol | - | - | -
Ethanolamine ammonia-lyase | Ethanolamine => Acetaldehyde + Ammonium | cytosol | 4.3.1.7 | ERR2221203.contigs.RAST.CDS.2695 or ERR2221203.contigs.RAST.CDS.2696 | -
glucosamine-1-phosphate N-acetyltransferase | Acetyl-CoA + D-Glucosamine 1-phosphate => N-Acetyl-D-glucosamine 1-phosphate + CoA + H+ | cytosol | 2.3.1.157 | ERR2221203.contigs.RAST.CDS.2574 and ERR2221203.contigs.RAST.CDS.2574 | -
glutamine synthetase (uaaAgld) | ATP + Ammonium + Undecaprenyl-diphospho-N-acetylmuramoyl-(N-acetylglucosamine)-L-alanyl-D-glutamyl-L-lysyl-D-alanyl-D-alanine => ADP + H+ + phosphate + Undecaprenyl-diphospho-N-acetylmuramoyl-(N-acetylglucosamine)-L-alanyl-D-glutaminyl-L-lysyl-D-alanyl-D-alanine | cytosol | 6.3.1.2 | ERR2221203.contigs.RAST.CDS.1813 | -
Hexadecanoyl(palmitoyl)-glycerol-3-phosphate O-acyltransferase | Glycerol 3-phosphate + fa6coa,Iso-C16:0 CoA Isohexadecanoyl-CoA <=> 1-hexadecanoyl-sn-glycerol 3-phosphate + CoA | cytosol | - | ERR2221203.contigs.RAST.CDS.2515 and ERR2221203.contigs.RAST.CDS.2684 | -
phosphoglucosamine mutase | D-Glucosamine 1-phosphate <=> D-Glucosamine 6-phosphate | cytosol | 5.4.2.10 | ERR2221203.contigs.RAST.CDS.1006 or ERR2221203.contigs.RAST.CDS.1809 or ERR2221203.contigs.RAST.CDS.1964 | -
Stearoyl-glycerol-3-phosphate O-acyltransferase | Glycerol 3-phosphate + Stearoyl-CoA (n-C18:0CoA) => 1-octadecanoyl-sn-glycerol 3-phosphate + CoA | cytosol | - | ERR2221203.contigs.RAST.CDS.2515 and ERR2221203.contigs.RAST.CDS.2684 | -
Tetradecanoyl-CoA(myristoyl)-glycerol-3-phosphate O-acyltransferase | Glycerol 3-phosphate + Tetradecanoyl-CoA (n-C14:0CoA) <=> 1-tetradecanoyl-sn-glycerol 3-phosphate + CoA | cytosol | - | ERR2221203.contigs.RAST.CDS.2684 and ERR2221203.contigs.RAST.CDS.2515 | -
DTDP-4-Dehydrorhamnose 3, 5-Epimerase | dTDP-4-dehydro-6-deoxy-alpha-D-glucose(2-) => dTDP-4-dehydro-6-deoxy-L-mannose(2-) | cytosol | 5.1.3.13 | ERR2221203.contigs.RAST.CDS.1843 | -
myristoyl-lipoteichoic acid synthesis (n=24), linked, unsubstituted | 24 CDPglycerol + Diglucosyl-1,2 dimyristoylglycerol <=> 24 CMP + 24 H+ + Myristoyllipoteichoic acid (n=24), linked, unsubstituted | cytosol | 2.7.8.12 | ERR2221203.contigs.RAST.CDS.1387 | -
Myristoyl-lipoteichoic acid synthesis n=24 unlinked D-alanine substituted | 24 D-alanine + 24 ATP + Myristoyllipoteichoic acid (n=24), linked, unsubstituted => 24 AMP + 24 H2O + Myristoyllipoteichoic acid (n=24), linked, D-alanine substituted + 24 Diphosphate | cytosol | - | ERR2221203.contigs.RAST.CDS.1192 | -
myristoyl-lipoteichoic acid synthesis (n=24), linked, N-acetylglucosamine substituted | Myristoyllipoteichoic acid (n=24), linked, unsubstituted + 24 UDP-N-acetyl-alpha-D-glucosamine(2-) <=> 24 H+ + Myristoyllipoteichoic acid (n=24), linked, N-acetyl-D-glucosamine + 24 UDP | cytosol | 2.7.8.- | ERR2221203.contigs.RAST.CDS.1848 | -
palmitoyl-lipoteichoic acid synthesis (n=24), linked, unsubstituted | 24 CDPglycerol + Diglucosyl-1,2 dipalmitoylglycerol <=> 24 CMP + 24 H+ + Palmitoyllipoteichoic acid (n=24), linked, unsubstituted | cytosol | 2.7.8.12 | ERR2221203.contigs.RAST.CDS.1387 | -
Palmitoyl-lipoteichoic acid synthesis n=24 unlinked D-alanine substituted | 24 D-alanine + 24 ATP + Palmitoyllipoteichoic acid (n=24), linked, unsubstituted => 24 AMP + 24 H2O + Palmitoyllipoteichoic acid (n=24), linked, D-alanine substituted + 24 Diphosphate | cytosol | - | ERR2221203.contigs.RAST.CDS.1192 | -
palmitoyl-lipoteichoic acid synthesis (n=24), linked, N-acetylglucosamine substituted | Palmitoyllipoteichoic acid (n=24), linked, unsubstituted + 24 UDP-N-acetyl-alpha-D-glucosamine(2-) <=> 24 H+ + Palmitoyllipoteichoic acid (n=24), linked, N-acetyl-D-glucosamine + 24 UDP | cytosol | 2.7.8.- | ERR2221203.contigs.RAST.CDS.1848 | -
stearoyl-lipoteichoic acid synthesis (n=24), linked, unsubstituted | 24 CDPglycerol + Diglucosyl-1,2 distearoylglycerol <=> 24 CMP + 24 H+ + Stearoyllipoteichoic acid (n=24), linked, unsubstituted | cytosol | 2.7.8.12 | ERR2221203.contigs.RAST.CDS.1387 | -
Stearoyl-lipoteichoic acid synthesis n=24 unlinked D-alanine substituted | 24 D-alanine + 24 ATP + Stearoyllipoteichoic acid (n=24), linked, unsubstituted => 24 AMP + 24 H2O + 24 Diphosphate + Stearoyllipoteichoic acid (n=24), linked, D-alanine substituted | cytosol | - | ERR2221203.contigs.RAST.CDS.1192 | -
stearoyl-lipoteichoic acid synthesis (n=24), linked, N-acetylglucosamine substituted | Stearoyllipoteichoic acid (n=24), linked, unsubstituted + 24 UDP-N-acetyl-alpha-D-glucosamine(2-) <=> 24 H+ + Stearoyllipoteichoic acid (n=24), linked, N-acetyl-D-glucosamine + 24 UDP | cytosol | 2.7.8.- | ERR2221203.contigs.RAST.CDS.1848 | -
anteisopentadecanoyl-lipoteichoic acid synthesis (n=24), linked, unsubstituted | 24 CDPglycerol + Diglucosyl-1,2 dianteisopentadecanoylglycerol <=> Anteisopentadecanoyllipoteichoic acid (n=24), linked, unsubstituted + 24 CMP + 24 H+ | cytosol | 2.7.8.12 | ERR2221203.contigs.RAST.CDS.1387 | -
Anteisopentadecanoyl-lipoteichoic acid synthesis n=24 unlinked D-alanine substituted | Anteisopentadecanoyllipoteichoic acid (n=24), linked, unsubstituted + 24 D-alanine + 24 ATP => Anteisopentadecanoyllipoteichoic acid (n=24), linked, D-alanine substituted + 24 AMP + 24 H2O + 24 Diphosphate | cytosol | - | ERR2221203.contigs.RAST.CDS.1192 | -
anteisopentadecanoyl-lipoteichoic acid synthesis (n=24), linked, N-acetylglucosamine substituted | Anteisopentadecanoyllipoteichoic acid (n=24), linked, unsubstituted + 24 UDP-N-acetyl-alpha-D-glucosamine(2-) <=> Anteisopentadecanoyllipoteichoic acid (n=24), linked, N-acetyl-D-glucosamine + 24 H+ + 24 UDP | cytosol | 2.7.8.- | ERR2221203.contigs.RAST.CDS.1848 | -
anteisoheptadecanoyl-lipoteichoic acid synthesis (n=24), linked, unsubstituted | 24 CDPglycerol + Diglucosyl-1,2 dianteisoheptadecanoylglycerol <=> Anteisoheptadecanoyllipoteichoic acid (n=24), linked, unsubstituted + 24 CMP + 24 H+ | cytosol | 2.7.8.12 | ERR2221203.contigs.RAST.CDS.1387 | -
Anteisoheptadecanoyl-lipoteichoic acid synthesis n=24 unlinked D-alanine substituted | Anteisoheptadecanoyllipoteichoic acid (n=24), linked, unsubstituted + 24 D-alanine + 24 ATP => Anteisoheptadecanoyllipoteichoic acid (n=24), linked, D-alanine substituted + 24 AMP + 24 H2O + 24 Diphosphate | cytosol | - | ERR2221203.contigs.RAST.CDS.1192 | -
anteisoheptadecanoyl-lipoteichoic acid synthesis (n=24), linked, N-acetylglucosamine substituted | Anteisoheptadecanoyllipoteichoic acid (n=24), linked, unsubstituted + 24 UDP-N-acetyl-alpha-D-glucosamine(2-) <=> Anteisoheptadecanoyllipoteichoic acid (n=24), linked, N-acetyl-D-glucosamine + 24 H+ + 24 UDP | cytosol | 2.7.8.- | ERR2221203.contigs.RAST.CDS.1848 | -
isotetradecanoyl-lipoteichoic acid synthesis (n=24), linked, unsubstituted | 24 CDPglycerol + Diglucosyl-1,2 diisotetradecanoylglycerol <=> 24 CMP + 24 H+ + Isotetradecanoyllipoteichoic acid (n=24), linked, unsubstituted | cytosol | 2.7.8.12 | ERR2221203.contigs.RAST.CDS.1387 | -
Isotetradecanoyl-lipoteichoic acid synthesis n=24 unlinked D-alanine substituted | 24 D-alanine + 24 ATP + Isotetradecanoyllipoteichoic acid (n=24), linked, unsubstituted => 24 AMP + 24 H2O + Isotetradecanoyllipoteichoic acid (n=24), linked, D-alanine substituted + 24 Diphosphate | cytosol | - | ERR2221203.contigs.RAST.CDS.1192 | -
isotetradecanoyl-lipoteichoic acid synthesis (n=24), linked, N-acetylglucosamine substituted | Isotetradecanoyllipoteichoic acid (n=24), linked, unsubstituted + 24 UDP-N-acetyl-alpha-D-glucosamine(2-) <=> 24 H+ + Isotetradecanoyllipoteichoic acid (n=24), linked, N-acetyl-D-glucosamine + 24 UDP | cytosol | 2.7.8.- | ERR2221203.contigs.RAST.CDS.1848 | -
isopentadecanoyl-lipoteichoic acid synthesis (n=24), linked, unsubstituted | 24 CDPglycerol + Diglucosyl-1,2 diisopentadecanoylglycerol <=> 24 CMP + 24 H+ + Isopentadecanoyllipoteichoic acid (n=24), linked, unsubstituted | cytosol | 2.7.8.12 | ERR2221203.contigs.RAST.CDS.1387 | -
Isopentadecanoyl-lipoteichoic acid synthesis n=24 unlinked D-alanine substituted | 24 D-alanine + 24 ATP + Isopentadecanoyllipoteichoic acid (n=24), linked, unsubstituted => 24 AMP + 24 H2O + Isopentadecanoyllipoteichoic acid (n=24), linked, D-alanine substituted + 24 Diphosphate | cytosol | - | ERR2221203.contigs.RAST.CDS.1192 | -
isopentadecanoyl-lipoteichoic acid synthesis (n=24), linked, N-acetylglucosamine substituted | Isopentadecanoyllipoteichoic acid (n=24), linked, unsubstituted + 24 UDP-N-acetyl-alpha-D-glucosamine(2-) <=> 24 H+ + Isopentadecanoyllipoteichoic acid (n=24), linked, N-acetyl-D-glucosamine + 24 UDP | cytosol | 2.7.8.- | ERR2221203.contigs.RAST.CDS.1848 | -
isohexadecanoyl-lipoteichoic acid synthesis (n=24), linked, unsubstituted | 24 CDPglycerol + Diglucosyl-1,2 diisohexadecanoylglycerol <=> 24 CMP + 24 H+ + Isohexadecanoyllipoteichoic acid (n=24), linked, unsubstituted | cytosol | 2.7.8.12 | ERR2221203.contigs.RAST.CDS.1387 | -
Isohexadecanoyl-lipoteichoic acid synthesis n=24 unlinked D-alanine substituted | 24 D-alanine + 24 ATP + Isohexadecanoyllipoteichoic acid (n=24), linked, unsubstituted => 24 AMP + 24 H2O + Isohexadecanoyllipoteichoic acid (n=24), linked, D-alanine substituted + 24 Diphosphate | cytosol | - | ERR2221203.contigs.RAST.CDS.1192 | -
isohexadecanoyl-lipoteichoic acid synthesis (n=24), linked, N-acetylglucosamine substituted | Isohexadecanoyllipoteichoic acid (n=24), linked, unsubstituted + 24 UDP-N-acetyl-alpha-D-glucosamine(2-) <=> 24 H+ + Isohexadecanoyllipoteichoic acid (n=24), linked, N-acetyl-D-glucosamine + 24 UDP | cytosol | 2.7.8.- | ERR2221203.contigs.RAST.CDS.1848 | -
isoheptadecanoyl-lipoteichoic acid synthesis (n=24), linked, unsubstituted | 24 CDPglycerol + Diglucosyl-1,2 diisoheptadecanoylglycerol <=> 24 CMP + 24 H+ + Isoheptadecanoyllipoteichoic acid (n=24), linked, unsubstituted | cytosol | 2.7.8.12 | ERR2221203.contigs.RAST.CDS.1387 | -
Isoheptadecanoyl-lipoteichoic acid synthesis n=24 unlinked D-alanine substituted | 24 D-alanine + 24 ATP + Isoheptadecanoyllipoteichoic acid (n=24), linked, unsubstituted => 24 AMP + 24 H2O + Isoheptadecanoyllipoteichoic acid (n=24), linked, D-alanine substituted + 24 Diphosphate | cytosol | - | ERR2221203.contigs.RAST.CDS.1192 | -
isoheptadecanoyl-lipoteichoic acid synthesis (n=24), linked, N-acetylglucosamine substituted | Isoheptadecanoyllipoteichoic acid (n=24), linked, unsubstituted + 24 UDP-N-acetyl-alpha-D-glucosamine(2-) <=> 24 H+ + Isoheptadecanoyllipoteichoic acid (n=24), linked, N-acetyl-D-glucosamine + 24 UDP | cytosol | 2.7.8.- | ERR2221203.contigs.RAST.CDS.1848 | -
UDP-N-acetylenolpyruvoylglucosamine reductase | H+ + NADPH + UDP-N-acetyl-3-O-(1-carboxyvinyl)-D-glucosamine => NADP+ + UDP-N-acetylmuramate | cytosol | 1.1.1.158 | ERR2221203.contigs.RAST.CDS.1204 | -
UDP-N-acetylmuramoyl-L-alanine synthetase | L-alanine + ATP + UDP-N-acetylmuramate => ADP + H+ + phosphate + UDP-N-acetylmuramoyl-L-alanine | cytosol | 6.3.2.8 | ERR2221203.contigs.RAST.CDS.1444 | -
UDP-N-acetylmuramoyl-L-alanyl-D-glutamate synthetase | ATP + D-Glutamate + UDP-N-acetylmuramoyl-L-alanine => ADP + H+ + phosphate + UDP-N-acetylmuramoyl-L-alanyl-D-glutamate | cytosol | 6.3.2.9 | ERR2221203.contigs.RAST.CDS.579 | -
UDP-N-acetylmuramoyl-L-alanyl-D-glutamyl-meso-2,6-diaminopimelate synthetase | meso-2,6-Diaminoheptanedioate + ATP + UDP-N-acetylmuramoyl-L-alanyl-D-glutamate => ADP + H+ + phosphate + UDP-N-acetylmuramoyl-L-alanyl-D-gamma-glutamyl-meso-2,6-diaminopimelate | cytosol | 6.3.2.13 | - | -
UDP-N-acetylmuramoyl-L-alanyl-D-glutamyl-meso-2,6-diaminopimeloyl-D-alanyl-D-alanine synthetase | D-Alanyl-D-alanine + ATP + UDP-N-acetylmuramoyl-L-alanyl-D-gamma-glutamyl-meso-2,6-diaminopimelate => ADP + H+ + phosphate + UDP-N-acetylmuramoyl-L-alanyl-D-glutamyl-meso-2,6-diaminopimeloyl-D-alanyl-D-alanine | cytosol | 6.3.2.15 | - | -
Undecaprenyl diphosphate synthase | Farnesyl diphosphate + 8 Isopentenyl diphosphate => 8 Diphosphate + Undecaprenyl diphosphate | cytosol | 2.5.1.31 | ERR2221203.contigs.RAST.CDS.1385 | -

Genes: ERR2221203.contigs.RAST.CDS.1848, ERR2221203.contigs.RAST.CDS.1192, ERR2221203.contigs.RAST.CDS.1189, ERR2221203.contigs.RAST.CDS.1190, ERR2221203.contigs.RAST.CDS.1191, ERR2221203.contigs.RAST.CDS.1387, ERR2221203.contigs.RAST.CDS.2106, ERR2221203.contigs.RAST.CDS.2107, ERR2221203.contigs.RAST.CDS.2695, ERR2221203.contigs.RAST.CDS.2696, ERR2221203.contigs.RAST.CDS.2574, ERR2221203.contigs.RAST.CDS.1813, ERR2221203.contigs.RAST.CDS.2515, ERR2221203.contigs.RAST.CDS.2684, ERR2221203.contigs.RAST.CDS.578, ERR2221203.contigs.RAST.CDS.1009, ERR2221203.contigs.RAST.CDS.1583, ERR2221203.contigs.RAST.CDS.2082, ERR2221203.contigs.RAST.CDS.1006, ERR2221203.contigs.RAST.CDS.1809, ERR2221203.contigs.RAST.CDS.1964, ERR2221203.contigs.RAST.CDS.1843, ERR2221203.contigs.RAST.CDS.1836, ERR2221203.contigs.RAST.CDS.1395, ERR2221203.contigs.RAST.CDS.1835, ERR2221203.contigs.RAST.CDS.1394, ERR2221203.contigs.RAST.CDS.580, ERR2221203.contigs.RAST.CDS.579, ERR2221203.contigs.RAST.CDS.1444, ERR2221203.contigs.RAST.CDS.1204, ERR2221203.contigs.RAST.CDS.1978, ERR2221203.contigs.RAST.CDS.1385